Organism: Selaginella moellendorffii

Inferred computationally, by protein orthology, from the curated rice pathway; names of forms and residue numbers follow that pathway's proteins.

Steps:

Reaction 1: pyruvate + CoA-SH + NAD+ => acetyl-CoA + CO2 + NADH + H+
Reaction: PYR + CoA-SH + NAD+ -> Ac-CoA + CO2 + NADH + H+
Takes place in: mitochondrial matrix
Catalyst: PDH complex, obsolete pyruvate dehydrogenase activity
Where:
  PYR = pyruvate
  CoA-SH = coenzyme A(4-)
  Ac-CoA = acetyl-CoA(4-)
  PDH complex = complex of 12 LPD E3:FAD complex, 20 PDH E1 heterotetramer, 20 PDH E2 trimer
  LPD E3:FAD complex = complex of FAD, Homologues of LPDE3-1 (LOC_OS01G22520.1)
  Homologues of LPDE3-1 (LOC_OS01G22520.1) = any of LPDE3-1 (LOC_OS01G22520.1) (LOC9635940), LPDE3-1 (LOC_OS01G22520.1) (LOC9640994)
  PDH E1 heterotetramer = complex of 2 Ghost homologue of PDHE1A, 2 Ghost homologue of PDHE1B, 2 FAD
  PDH E2 trimer = complex of 3 Ghost homologue of PDHE2
Leads on, in another pathway, to: oxaloacetate + acetyl-CoA + H2O => citrate + CoA-SH

Members (2): LOC9635940, LOC9640994

Pathway: Mitochondrial pyruvate metabolism
Plant Reactome R-SMO-1119351; GO: pyruvate catabolic process (GO:0042867)

Part of: Generation of precursor metabolites and energy